Fatty acid metabolism in Polysphondylium violaceum

Class: Lipid metabolism. Proteins placed by automatic annotation (unreviewed entries).

Other members. Genes: CYY_009468 (A0A8J4UPG3)
